MapMan bin: Protein biosynthesis > organelle machinery > mitochondrial ribosome > large ribosomal subunit proteome > component mtRPL10 or psRPL10
Species: Panicum hallii
Database: MapMan bin assignment (PLAZA 5.0)
Identifier: 17.7.1.1.10
Parent bin: Protein biosynthesis > organelle machinery > mitochondrial ribosome > large ribosomal subunit proteome

Genes assigned to this bin (2):
- Pahal.9G506800
- Pahal.3G100300
